L-tryptophan degradation via kynurenine pathway in Rhodoferax saidenbachensis

Class: Amino-acid degradation. Proteins placed by automatic annotation (unreviewed entries).

Sub-pathway: L-kynurenine from L-tryptophan
Step 1 of 2: tryptophan 2,3-dioxygenase (EC 1.13.11.11). Genes: kynA (RS694_13185, A0A1P8KBK6)
  L-tryptophan + O2 = N-formyl-L-kynurenine [RHEA:24536]
